Carbohydrate-active enzymes of one genome, by CAZy family (locus or protein name [GenBank protein]).
Glycoside Hydrolases (GH) in 13 proteins; GlycosylTransferases (GT) in 36 proteins; Carbohydrate Esterases (CE) in 2 proteins; Carbohydrate-Binding Modules (CBM) in 5 proteins

GH3
  INQ43_09120 (NagZ) [QOW23898.1]
GH23
  INQ43_09380 [QOW23939.1]
  INQ43_11275 [QOW24264.1]
  INQ43_08105 [QOW23725.1]
  INQ43_04580 [QOW25314.1]
GH103
  INQ43_11610 (MltB) [QOW24329.1]
  INQ43_07735 [QOW23664.1]
GH144
  INQ43_06600 [QOW23468.1]
GH186
  INQ43_09510 [QOW23956.1]
GHnc
  INQ43_09215 (MltG) [QOW25847.1]
  INQ43_11605 [QOW24328.1]
GT2
  INQ43_01230 [QOW24743.1]
  INQ43_03860 [QOW25729.1]
  INQ43_10640 [QOW24155.1]
  INQ43_12215 [QOW24425.1]
  INQ43_12085 [QOW24404.1]
  INQ43_00650 [QOW24650.1]
  INQ43_11420 [QOW24292.1]
  INQ43_01565 [QOW24800.1]
  INQ43_08780 [QOW23839.1]
  INQ43_10695 [QOW24164.1]
  INQ43_09505 (MdoH) [QOW23955.1]
  INQ43_10660 [QOW24159.1]
  INQ43_02570 [QOW25704.1]
  INQ43_08415 [QOW23779.1]
GT2+GTnc
  INQ43_10395 [QOW24112.1]
GT4
  INQ43_01220 [QOW24741.1]
  INQ43_02285 [QOW24920.1]
  INQ43_08425 [QOW23781.1]
  INQ43_10625 [QOW24152.1]
  INQ43_08405 [QOW23777.1]
  INQ43_08380 [QOW25827.1]
GT9
  INQ43_09340 [QOW23934.1]
GT19
  INQ43_08925 (LpxB) [QOW23867.1]
GT20
  INQ43_12235 (fragment) [QOW24428.1]
GT28
  INQ43_09995 (MurG) [QOW25861.1]
GT30
  INQ43_02300 (WaaA) [QOW24922.1]
GT41
  INQ43_02680 [QOW24990.1]
GT51
  INQ43_03855 (MtgA) [QOW25191.1]
  INQ43_10390 (MrcB) [QOW24111.1]
  INQ43_03485 [QOW25125.1]
GT84+GH189+GH94
  INQ43_11490 [QOW24305.1]
GT119
  INQ43_10000 (FtsW) [QOW24046.1]
  INQ43_11615 (RodA) [QOW24330.1]
GT121
  INQ43_02290 [QOW25699.1]
  INQ43_08410 [QOW23778.1]
CE4
  INQ43_12350 [QOW24449.1]
CE11
  INQ43_09965 [QOW24042.1]
CBM50
  INQ43_00430 [QOW24612.1]
  INQ43_12725 [QOW24519.1]
  INQ43_04090 [QOW25734.1]
  INQ43_01200 [QOW24738.1]
CBM50+CBM50+CBM50
  INQ43_09840 [QOW24018.1]

The entry described above is Lysobacter sp. H23M47.